Organism: Vineibacter terrae. Proteins placed by automatic annotation (unreviewed entries).

Sub-pathway: protoheme from protoporphyrin-IX
Step 1 of 1: protoporphyrin ferrochelatase (EC 4.98.1.1); coproporphyrin ferrochelatase (EC 4.99.1.9). Genes: hemH (FHP25_12460, A0A5C8PPG0)
  heme b + 2 H(+) = protoporphyrin IX + Fe(2+) [RHEA:22584]
  Fe-coproporphyrin III + 2 H(+) = coproporphyrin III + Fe(2+) [RHEA:49572]

Pathway: protoheme biosynthesis (porphyrin-containing compound metabolism) in Vineibacter terrae.
